EMBL GEMs Microbacterium hominis NBRC 15708: Glyoxylate Metabolism
Organism: Microbacterium hominis NBRC 15708
3 reactions and 2 genes.
The model file names no subsystems; reactions are grouped by the subsystem or pathway that their identifiers have in BiGG, VMH, KEGG or MetaCyc, so a group may be only a fragment of its pathway.

1. Glycerate kinase (GLYCK), EC 2.7.1.31
   ATP + (R)-Glycerate -> 3-Phospho-D-glycerate + ADP + H+  (cytosol)
   Genes: WP_061782014.1

2. Glycolate dehydrogenase (NAD) (GLYCLTDx), EC 1.1.1.79
   Glyoxylate + H+ + NADH -> Glycolate + NAD+  (cytosol)
   Genes: WP_060958866.1

3. OXACOAL, EC 6.2.1.8
   ATP + CoA + Oxalate -> AMP + Oxalyl-CoA + Diphosphate  (cytosol)

Genes: WP_061782014.1, WP_060958866.1